Predicted complex CEP85-CIAO2A-NEIL2
Organism: Homo sapiens
Complex Portal accession: CPX-17383

Components:
- CEP85 (Centrosomal protein of 85 kDa, UniProt Q6P2H3)
- NEIL2 (Endonuclease 8-like 2, UniProt Q969S2)
- CIAO2A (Cytosolic iron-sulfur assembly component 2A, UniProt Q9H5X1)

hu.MAP: huMAP3_02759.1
Evidence: machine learning method evidence used in automatic assertion (ECO:0008004)